TRNA-queuosine biosynthesis in Sphingomonas jatrophae

Class: tRNA modification. Proteins placed by automatic annotation (unreviewed entries).

Member: preQ1 synthase (EC 1.7.1.13). Genes: queF (SAMN05192580_2580, A0A1I6LCN8)
  7-aminomethyl-7-carbaguanine + 2 NADP(+) = 7-cyano-7-carbaguanine + 2 NADPH + 3 H(+) [RHEA:13409]
Member: tRNA-guanosine(34) preQ1 transglycosylase (EC 2.4.2.29). Genes: tgt (SAMN05192580_2564, A0A1I6LCR3)
  7-aminomethyl-7-carbaguanine + guanosine(34) in tRNA = 7-aminomethyl-7-carbaguanosine(34) in tRNA + guanine [RHEA:24104]
Member: S-adenosylmethionine:tRNA ribosyltransferase-isomerase (EC 2.4.99.17). Genes: queA (SAMN05192580_1179, A0A1I6K119)
  7-aminomethyl-7-carbaguanosine(34) in tRNA + S-adenosyl-L-methionine = epoxyqueuosine(34) in tRNA + adenine + L-methionine + 2 H(+) [RHEA:32155]
Member: epoxyqueuosine reductase (EC 1.17.99.6). Genes: queG (SAMN05192580_0688, A0A1I6JRZ4)
  epoxyqueuosine(34) in tRNA + AH2 = queuosine(34) in tRNA + A + H2O [RHEA:32159]
